Pathway: Nucleotide excision repair - Ruegeria pomeroyi
KEGG pathway sil03420
Organism: Ruegeria pomeroyi (Prokaryotes > Bacteria > Alphaproteobacteria > Ruegeria)
Derived from the reference map by orthology, which does not show that the pathway is active here.
Class: Genetic Information Processing > Replication and repair

Nucleotide excision repair (NER) is a mechanism to recognize and repair bulky DNA damage caused by compounds, environmental carcinogens, and exposure to UV-light. In humans hereditary defects in the NER pathway are linked to at least three diseases: xeroderma pigmentosum (XP), Cockayne syndrome (CS), and trichothiodystrophy (TTD). The repair of damaged DNA involves at least 30 polypeptides within two different sub-pathways of NER known as transcription-coupled repair (TCR-NER) and global genome repair (GGR-NER). TCR refers to the expedited repair of lesions located in the actively transcribed strand of genes by RNA polymerase II (RNAP II). In GGR-NER the first step of damage recognition involves XPC-hHR23B complex together with XPE complex (in prokaryotes, uvrAB complex). The following steps of GGR-NER and TCR-NER are similar.

Genes
mfd (SPO2074): transcription-repair coupling factor [K03723; EC 5.6.2.4]
uvrA (SPO2218): UvrABC system protein A [K03701]
uvrB (SPO0545): UvrABC system protein B [K03702]
uvrC (SPO3637): UvrABC system protein C [K03703]
SPO1174: DNA helicase II, putative [K03657; EC 5.6.2.4]
polA (SPO3844): DNA polymerase I [K02335; EC 2.7.7.7]
ligA (SPO1680): DNA ligase, NAD-dependent [K01972; EC 6.5.1.2]

Related pathways
RNA polymerase
